EMBL GEMs Fervidicola ferrireducens Y170: Arginine and proline metabolism
Organism: Fervidicola ferrireducens Y170
27 reactions and 19 genes.
The model file names no subsystems; reactions are grouped by the subsystem or pathway that their identifiers have in BiGG, VMH, KEGG or MetaCyc, so a group may be only a fragment of its pathway.

- N2-Acetyl-L-ornithine + H2O → Acetate + Ornithine in the cytosol. Acetylornithine deacetylase (EC 3.5.1.16), no gene assigned.
- Carbamoyl phosphate + Ornithine ⇌ L-Citrulline + H+ + Phosphate in the cytosol. Ornithine carbamoyltransferase (EC 2.1.3.3), encoded by WP_066354101.1.
- L-Aspartate + ATP + L-Citrulline → AMP + N(omega)-(L-Arginino)succinate + H+ + Diphosphate in the cytosol. Argininosuccinate synthase (EC 6.3.4.5), encoded by WP_066353990.1.
- N(omega)-(L-Arginino)succinate ⇌ L-Arginine + Fumarate in the cytosol. Argininosuccinate lyase (EC 4.3.2.1), no gene assigned.
- L-Arginine + H+ → Agmatine + CO2 in the cytosol. Arginine decarboxylase (EC 4.1.1.19), encoded by WP_066354506.1.
- Agmatine + H2O → Putrescine + Urea in the cytosol. Agmatinase (EC 3.5.3.11), encoded by WP_066354411.1.
- 2-Oxoglutarate + Putrescine → 4-Aminobutanal + L-Glutamate in the cytosol. Putrescine Transaminase (EC 2.6.1.82), encoded by WP_066351089.1.
- Acetyl-CoA + L-Glutamate → N-Acetyl-L-glutamate + CoA + H+ in the cytosol. N-acetylglutamate synthase (EC 2.3.1.1), encoded by WP_066353906.1 or WP_066354407.1.
- L-Glutamate + 2-keto-4-methylthiobutyrate → 2-Oxoglutarate + L-Methionine in the cytosol. 2-keto-4-methylthiobutyrate transamination (EC 2.6.1.5, 2.6.1.57), encoded by WP_066353001.1.
- 4-Aminobutanoate + 2-Oxoglutarate → L-Glutamate + Succinic semialdehyde in the cytosol. 4-aminobutyrate transaminase (EC 2.6.1.19), encoded by WP_066352711.1 or WP_066354732.1.
- 2-Oxoglutarate + Ornithine → L-Glutamate + L-Glutamate 5-semialdehyde in the cytosol. Ornithine transaminase (EC 2.6.1.13), encoded by WP_066351089.1.
- L-Glutamate 5-semialdehyde → 1-Pyrroline-5-carboxylate + H+ + H2O in the cytosol. L-glutamate 5-semialdehyde dehydratase (spontaneous), spontaneous (no gene).
- 1-Pyrroline-5-carboxylate + 2 H+ + NADPH → NADP+ + L-Proline in the cytosol. Pyrroline-5-carboxylate reductase (EC 1.5.1.2), encoded by WP_066352555.1.
- FAD + L-Proline → 1-Pyrroline-5-carboxylate + FADH2 + H+ in the cytosol. Proline dehydrogenase (EC 1.5.99.8), no gene assigned.
- 1-Pyrroline-5-carboxylate + 2 H+ + NADH → NAD+ + L-Proline in the cytosol. Pyrroline-5-carboxylate reductase(nadh) (EC 1.5.99.8), encoded by WP_066352555.1.
- S-Adenosylmethioninamine + Putrescine → 5-Methylthioadenosine + H+ + Spermidine in the cytosol. Spermidine synthase (EC 2.5.1.16), encoded by WP_066354409.1.
- 5-Methylthioadenosine + H2O → 5-Methylthio-D-ribose + Adenine in the cytosol. Methylthioadenosine nucleosidase (EC 3.2.2.9), encoded by WP_066355249.1.
- 5-Methylthio-D-ribose + ATP → ADP + H+ + 5-Methylthio-5-deoxy-D-ribose 1-phosphate in the cytosol. 5-methylthioribose kinase (EC 2.7.1.100), no gene assigned.
- 5-Methylthio-5-deoxy-D-ribose 1-phosphate ⇌ 5-Methylthio-5-deoxy-D-ribulose 1-phosphate in the cytosol. 5-methylthioribose-1-phosphate isomerase (EC 5.3.1.23), encoded by WP_066354537.1.
- 5-Methylthio-5-deoxy-D-ribulose 1-phosphate → H2O + 2,3-diketo-5-methylthio-1-phosphopentane in the cytosol. 5-Methylthio-5-deoxy-D-ribulose 1-phosphate dehydratase (EC 4.2.1.109), no gene assigned.
- H2O + O2 + 2,3-diketo-5-methylthio-1-phosphopentane → Formate + 2 H+ + Phosphate + 2-keto-4-methylthiobutyrate in the cytosol. 2,3-diketo-5-methylthio-1-phosphopentane degradation reaction, no gene assigned.
- 3 H2O + 2,3-diketo-5-methylthio-1-phosphopentane → Formate + 6 H+ + Phosphate + 2-keto-4-methylthiobutyrate in the cytosol. 2 3 diketo 5 methylthio 1 phosphopentane degradation reaction, no gene assigned.
- 5-Methylthioadenosine + Phosphate → Adenine + 5-Methylthio-5-deoxy-D-ribose 1-phosphate in the cytosol. 5  methylthioadenosine phosphorylase (EC 2.4.2.28), encoded by WP_066351606.1.
- Ornithine → Ammonium + L-Proline in the cytosol. Ornithine cyclodeaminase (EC 4.3.1.12), encoded by WP_066350793.1.
- H+ + Ornithine → CO2 + Putrescine in the cytosol. Ornithine Decarboxylase (EC 4.1.1.17), encoded by WP_066354506.1.
- S-Adenosyl-L-methionine + H+ → S-Adenosylmethioninamine + CO2 in the cytosol. Adenosylmethionine decarboxylase (EC 4.1.1.50), encoded by WP_066354426.1.
- 2 ATP + L-Glutamine + H2O + Bicarbonate → 2 ADP + Carbamoyl phosphate + L-Glutamate + 2 H+ + Phosphate in the cytosol. Carbamoyl-phosphate synthase (glutamine-hydrolysing) (EC 6.3.5.5), encoded by WP_066354343.1 and WP_066354345.1.